Pentose phosphate pathway in Corynebacterium pyruviciproducens ATCC BAA-1742

Class: Carbohydrate degradation. Proteins placed by automatic annotation (unreviewed entries).

Sub-pathway: D-glyceraldehyde 3-phosphate and beta-D-fructose 6-phosphate from D-ribose 5-phosphate and D-xylulose 5-phosphate (non-oxidative stage)
Step 2 of 3: transaldolase (EC 2.2.1.2). Genes: tal (HMPREF1219_00636, S2ZJL3)
  D-sedoheptulose 7-phosphate + D-glyceraldehyde 3-phosphate = D-erythrose 4-phosphate + beta-D-fructose 6-phosphate [RHEA:17053]

Sub-pathway: D-ribulose 5-phosphate from D-glucose 6-phosphate (oxidative stage)
Step 1 of 3: glucose-6-phosphate dehydrogenase (NADP(+)) (EC 1.1.1.49); glucose-6-phosphate dehydrogenase [NAD(P)(+)] (EC 1.1.1.363). Genes: zwf (HMPREF1219_00637, S2Z0N9)
  D-glucose 6-phosphate + NADP(+) = 6-phospho-D-glucono-1,5-lactone + NADPH + H(+) [RHEA:15841]
Step 2 of 3: 6-phosphogluconolactonase (EC 3.1.1.31). Genes: pgl (HMPREF1219_00639, S2Z7J4)
  6-phospho-D-glucono-1,5-lactone + H2O = 6-phospho-D-gluconate + H(+) [RHEA:12556]
Step 3 of 3: phosphogluconate dehydrogenase (NADP(+)-dependent, decarboxylating) (EC 1.1.1.44). Genes: HMPREF1219_00532 (S3A1D1)
  6-phospho-D-gluconate + NADP(+) = D-ribulose 5-phosphate + CO2 + NADPH [RHEA:10116]
